Gluconeogenesis in Oerskovia KBS0722

Genome GCF_005937995.2 (Actinomycetota); 3 of 6 orthologous groups present.

- PpsA, Phosphoenolpyruvate synthase/pyruvate phosphate dikinase (COG0574; EC 2.7.9.1;EC 2.7.9.2): FFI11_RS13240 (WP_138824489.1, 422 aa)
- PckG, Phosphoenolpyruvate carboxykinase, GTP-dependent (COG1274; EC 4.1.1.32): FFI11_RS07660 (WP_138827513.1, 615 aa)
- SuhB, Archaeal fructose-1,6-bisphosphatase (COG0483; EC 3.1.3.11): FFI11_RS14515 (WP_246857607.1, 285 aa), FFI11_RS17845 (WP_138823473.1, 259 aa)
Not found in this genome: PckA (COG1866), Fbp (COG0158), FbpC (COG3855)
